# Tyrosine-protein kinase Fyn (FYN, UniProt A0JNB0)

Organism: Bos taurus
Cofactors: Manganese
EC: 2.7.10.2

## Reactions it takes part in
High affinity immunoglobulin epsilon receptor + Tyrosine-protein kinase Lyn => Tyrosine-protein kinase BTK + Tyrosine-protein kinase Fyn
Tyrosine-protein kinase Fyn => GRB2-associated-binding protein 2

## Function
Non-receptor tyrosine-protein kinase that plays a role in many biological processes including regulation of cell growth and survival, cell adhesion, integrin-mediated signaling, cytoskeletal remodeling, cell motility, immune response and axon guidance. Inactive FYN is phosphorylated on its C-terminal tail within the catalytic domain. Following activation by PKA, the protein subsequently associates with PTK2/FAK1, allowing PTK2/FAK1 phosphorylation, activation and targeting to focal adhesions. Involved in the regulation of cell adhesion and motility through phosphorylation of CTNNB1 (beta-catenin) and CTNND1 (delta-catenin). Regulates cytoskeletal remodeling by phosphorylating several proteins including the actin regulator WAS and the microtubule-associated proteins MAP2 and MAPT. Promotes cell survival by phosphorylating AGAP2/PIKE-A and preventing its apoptotic cleavage. Participates in signal transduction pathways that regulate the integrity of the glomerular slit diaphragm (an essential part of the glomerular filter of the kidney) by phosphorylating several slit diaphragm components including NPHS1, KIRREL1 and TRPC6. Plays a role in neural processes by phosphorylating DPYSL2, a multifunctional adapter protein within the central nervous system, ARHGAP32, a regulator for Rho family GTPases implicated in various neural functions, and SNCA, a small pre-synaptic protein. Participates in the downstream signaling pathways that lead to T-cell differentiation and proliferation following T-cell receptor (TCR) stimulation. Phosphorylates PTK2B/PYK2 in response to T-cell receptor activation. Also participates in negative feedback regulation of TCR signaling through phosphorylation of PAG1, thereby promoting interaction between PAG1 and CSK and recruitment of CSK to lipid rafts. CSK maintains LCK and FYN in an inactive form. Promotes CD28-induced phosphorylation of VAV1.